Organism: Amborella trichopoda
Source: MapMan bin assignment (PLAZA 5.0)

Genes assigned to this bin (1):
- ATR0693G066

MapMan bin: RNA biosynthesis > RNA polymerase II-dependent transcription > RNA polymerase-II assembly and nuclear import > nuclear import factor (RIMA)
Identifier: 15.3.1.2
Parent bin: RNA biosynthesis > RNA polymerase II-dependent transcription > RNA polymerase-II assembly and nuclear import
